Organism: Rattus norvegicus (translated from human by orthology)
Evidence: text mining, prediction, high-throughput screens or automatic expansion of pathway diagrams; not curated as such by hand

Text-mined or predicted regulation:
- A0A8I5ZMQ8 regulates transcription of [this gene product] [PAZAR, DoRothEA confidence D; PMID 20219941]
- Hnf4a regulates transcription of [this gene product] [PAZAR, DoRothEA confidence D; PMID 21646355]
- Mitf regulates transcription of [this gene product] [PAZAR, DoRothEA confidence D; PMID 21258399]
- Transcription factors without a cited paper, each regulates transcription of [this gene product]: A6KIC0, Maf, Mbd2, Mxi1, Prdm14, Six5, Tgif2, Thap1 [ReMap, DoRothEA confidence D]; Egr1 [ENCODE-proximal, PAZAR, DoRothEA confidence D]; Fos, Zfp263 [PAZAR, DoRothEA confidence D]; Klf5, Tfdp1 [JASPAR, ReMap, DoRothEA confidence C]; Nrf1 [HOCOMOCO, JASPAR, ReMap, DoRothEA confidence C]; Srebf2 [HOCOMOCO, ReMap, DoRothEA confidence C]; Tfap2c [JASPAR, PAZAR, DoRothEA confidence C]

Target: Mib2
Identifier: A0A8I5ZTL8